Purine synthesis in Providencia alcalifaciens Dmel2
Subsystem of AGORA2 Providencia alcalifaciens Dmel2, a genome-scale metabolic model of Providencia alcalifaciens Dmel2, version 2.01. It holds 13 reactions and 17 genes.
Reactions are grouped by the subsystem they have in other AGORA2 strains.

1. adenylsuccinate lyase, EC 4.3.2.2
   N6-(1,2-Dicarboxyethyl)-AMP <=> AMP + Fumarate  (cytoplasm)
   Genes: WP_006661453.1 or OO9_RS11500 or OO9_RS03540 or WP_006662512.1 or WP_006662512.1 or WP_006661453.1 or OO9_RS11500 or OO9_RS03540

2. adenylosuccinate lyase, EC 4.3.2.2
   (S)-2-[5-Amino-1-(5-phospho-D-ribosyl)imidazole-4-carboxamido]succinate <=> 5-Amino-1-(5-Phospho-D-ribosyl)imidazole-4-carboxamide + Fumarate  (cytoplasm)
   Genes: WP_006662512.1 or OO9_RS03540 or OO9_RS11500 or WP_006661453.1 or WP_006662512.1 or OO9_RS03540 or OO9_RS11500 or WP_006661453.1

3. Phosphoribosylaminoimidazolecarboxamide Formyltransferase, EC 2.1.2.3
   10-Formyltetrahydrofolate + 5-Amino-1-(5-Phospho-D-ribosyl)imidazole-4-carboxamide <=> 5-Formamido-1-(5-phospho-D-ribosyl)imidazole-4-carboxamide + 5,6,7,8-Tetrahydrofolate  (cytoplasm)
   Genes: 1141661.3.3039_12.peg

4. IMP Cyclohydrolase, EC 2.1.2.3, 3.5.4.10
   H2O + IMP <=> 5-Formamido-1-(5-phospho-D-ribosyl)imidazole-4-carboxamide  (cytoplasm)
   Genes: 1141661.3.3039_12.peg

5. Glutamine Phosphoribosyldiphosphate Amidotransferase, EC 2.4.2.14
   L-glutamine + H2O + 5-Phospho-alpha-D-ribose 1-diphosphate => L-glutamate + Diphosphate + 5-Phospho-beta-D-ribosylamine  (cytoplasm)
   Genes: 1141661.3.533.peg

6. phosphoribosylglycinamide synthetase, EC 6.3.4.13
   ATP + Glycine + 5-Phospho-beta-D-ribosylamine => ADP + N1-(5-Phospho-D-ribosyl)glycinamide + H+ + phosphate  (cytoplasm)
   Genes: 1141661.3.3040.peg

7. phosphoribosylglycinamide formyltransferase, irreversible, EC 2.1.2.2
   10-Formyltetrahydrofolate + N1-(5-Phospho-D-ribosyl)glycinamide => N2-Formyl-N1-(5-phospho-D-ribosyl)glycinamide + H+ + 5,6,7,8-Tetrahydrofolate  (cytoplasm)
   Genes: 1141661.3.52_4.peg or 1141661.3.854_3.peg

8. Phosphoribosylformylglycinamidine Synthase, EC 6.3.5.3
   ATP + N2-Formyl-N1-(5-phospho-D-ribosyl)glycinamide + L-glutamine + H2O => ADP + 2-(Formamido)-N1-(5-phospho-D-ribosyl)acetamidine + L-glutamate + H+ + phosphate  (cytoplasm)
   Genes: 1141661.3.418_5_6.peg or 1141661.3.418_5_6.peg

9. phosphoribosylaminoimidazole synthase, EC 6.3.3.1
   ATP + 2-(Formamido)-N1-(5-phospho-D-ribosyl)acetamidine => ADP + 5-amino-1-(5-phospho-D-ribosyl)imidazole + 2 H+ + phosphate  (cytoplasm)
   Genes: 1141661.3.855_8.peg

10. Phosphoribosylaminoimidazole carboxylase, EC 4.1.1.21
   5-amino-1-(5-phospho-D-ribosyl)imidazole + ATP + Bicarbonate => 5-amino-1-(5-phospho-D-ribosyl)imidazole-4-carboxylate + ADP + H+ + phosphate  (cytoplasm)
   Genes: 1141661.3.136_9.peg or 1141661.3.137_22.peg

11. phosphoribosylaminoimidazolesuccinocarboxamide synthase, EC 6.3.2.6
   5-amino-1-(5-phospho-D-ribosyl)imidazole-4-carboxylate + L-aspartate + ATP => (S)-2-[5-Amino-1-(5-phospho-D-ribosyl)imidazole-4-carboxamido]succinate + ADP + H+ + phosphate  (cytoplasm)
   Genes: 1141661.3.868_10.peg

12. GAR transformylase-T, EC 2.1.2.-
   ATP + Formate + N1-(5-Phospho-D-ribosyl)glycinamide => ADP + N2-Formyl-N1-(5-phospho-D-ribosyl)glycinamide + H+ + phosphate  (cytoplasm)
   Genes: OO9_RS00335 or WP_006661038.1

13. Insosine Kinase, EC 2.7.1.73
   ATP + Inosine => ADP + H+ + IMP  (cytoplasm)
   Genes: OO9_RS00625

Genes: WP_006661453.1, OO9_RS11500, OO9_RS03540, WP_006662512.1, 1141661.3.3039_12.peg, 1141661.3.136_9.peg, 1141661.3.137_22.peg, 1141661.3.52_4.peg, 1141661.3.854_3.peg, OO9_RS00335, WP_006661038.1, 1141661.3.533.peg, OO9_RS00625, 1141661.3.3040.peg, 1141661.3.855_8.peg, 1141661.3.868_10.peg, 1141661.3.418_5_6.peg